# Biotin metabolism - Prevotella mikamonis GTC17253
KEGG pathway pmik00780
Organism: Prevotella mikamonis GTC17253
The steps and any description are KEGG's general ones. This genome's genes are matched to them by orthology.
Only part of this genome's gene assignments is listed here.
Class: Metabolism > Metabolism of cofactors and vitamins

Biotin (vitamin H or vitamin B7) is the essential cofactor of biotin-dependent carboxylases, such as pyruvate carboxylase and acetyl-CoA carboxylase. Mammals cannot synthesize biotin, while in bacteria, fungi, and plants it is synthesized from pimelate thioester through different pathways. In E. coli and many organisms, pimelate thioester is derived from malonyl-ACP. The pathway starts with the methylation to malonyl-ACP methyl ester, followed by the fatty acid chain elongation cycle to form pimeloyl-ACP methyl ester, which is then demethylated to form pimeloyl-ACP. Pimeloyl-ACP is converted to biotin through the final four steps in the biotin bicyclic ring assembly, which are conserved among biotin-producing organisms. In B. subtilis, biotin is derived from pimeloyl-ACP formed by oxidative cleavage of long-chain acyl-ACPs. Some bacteria synthesize biotin from pimeloyl-CoA derived from pimelate. Biotin is covalently attached to biotin-dependent carboxylase by biotin protein ligase, also known as holocarboxylase synthase in mammals, to form an active holocarboxylase. After degradation of the biotinylated carboxylase into biocytin, it is further degraded by biotinidase to release free biotin, which is recycled in holocarboxylase synthesis. Biotin is catabolized by beta-oxidation of the valeric acid side chain or oxidation of sulfur in the heterocyclic ring.

## Reactions
- Malonyl-[acp] methyl ester => 3-Ketoglutaryl-[acp] methyl ester. Malonyl-[acp] methyl ester + Malonyl-[acyl-carrier protein] <=> 3-Ketoglutaryl-[acp] methyl ester + CO2 + Acyl-carrier protein (R10115, EC 2.3.1.179). Catalysed by 3-oxoacyl-[acyl-carrier-protein] synthase II: fabF (GTC17253_19100).
- Glutaryl-[acp] methyl ester => 3-Ketopimeloyl-[acp] methyl ester. Glutaryl-[acp] methyl ester + Malonyl-[acyl-carrier protein] <=> 3-Ketopimeloyl-[acp] methyl ester + CO2 + Acyl-carrier protein (R10119, EC 2.3.1.179). Catalysed by 3-oxoacyl-[acyl-carrier-protein] synthase II: fabF.
